Acetyl-CoA biosynthesis in Amycolatopsis rifamycinica

Class: Metabolic intermediate biosynthesis. Proteins placed by automatic annotation (unreviewed entries).

Sub-pathway: acetyl-CoA from acetate
Step 1 of 2: acetate kinase (EC 2.7.2.1). Genes: ackA (DV20_13715, A0A066U364)
  acetate + ATP = acetyl phosphate + ADP [RHEA:11352]
